Folate transport and metabolism - Sphingomonas alpina
KEGG pathway spap04981
Organism: Sphingomonas alpina (Prokaryotes > Bacteria > Alphaproteobacteria > Sphingomonas)
Projected from a reference pathway through KEGG orthologs, so not all of it need apply to this organism.
Class: Organismal Systems > Digestive system

[Genes]
* H3Z74_10880: 5-formyltetrahydrofolate cyclo-ligase [K01934; EC 6.3.3.2]
* H3Z74_15440: dihydrofolate reductase [K00287; EC 1.5.1.3]
* H3Z74_15445: thymidylate synthase [K00560; EC 2.1.1.45]
* metH (H3Z74_11475): methionine synthase [K00548; EC 2.1.1.13]
* H3Z74_11480: homocysteine S-methyltransferase family protein [K00548; EC 2.1.1.13]
